Organism: Zostera marina
Source: MapMan bin assignment (PLAZA 5.0)

EC_1 oxidoreductases (159):
Zosma01g00140, Zosma01g01050, Zosma01g02650, Zosma01g03010, Zosma01g03480, Zosma01g04040, Zosma01g04050, Zosma01g05390, Zosma01g06280, Zosma01g06390, Zosma01g08680, Zosma01g08970, Zosma01g11860, Zosma01g14680, Zosma01g16010, Zosma01g16080, Zosma01g20840, Zosma01g20850, Zosma01g20880, Zosma01g21350, Zosma01g24960, Zosma01g26000, Zosma01g28470, Zosma01g28920, Zosma01g29330,
Zosma01g29350, Zosma01g30950, Zosma01g31050, Zosma01g37710, Zosma01g37720, Zosma01g37770, Zosma01g39030, Zosma01g39040, Zosma01g40520, Zosma01g40530, Zosma01g40550, Zosma02g02210, Zosma02g11560, Zosma02g16200, Zosma02g18780, Zosma02g19030, Zosma02g19500, Zosma02g19860, Zosma02g20680, Zosma02g20690, Zosma02g20700, Zosma02g21550, Zosma02g21610, Zosma02g21870, Zosma02g23400,
Zosma03g04630, Zosma03g05550, Zosma03g05730, Zosma03g05740, Zosma03g06860, Zosma03g07280, Zosma03g09340, Zosma03g09710, Zosma03g09720, Zosma03g09740, Zosma03g11660, Zosma03g16180, Zosma03g16220, Zosma03g16730, Zosma03g18970, Zosma03g19450, Zosma03g23790, Zosma03g26180, Zosma03g26190, Zosma03g27170, Zosma03g30290, Zosma03g30850, Zosma03g33290, Zosma03g33680, Zosma03g33700,
Zosma03g36940, Zosma04g00820, Zosma04g01180, Zosma04g01870, Zosma04g04640, Zosma04g05890, Zosma04g05960, Zosma04g05990, Zosma04g06000, Zosma04g06010, Zosma04g06020, Zosma04g06840, Zosma04g13580, Zosma04g13810, Zosma04g13820, Zosma04g13830, Zosma04g19290, Zosma04g19890, Zosma04g19900, Zosma04g19920, Zosma04g21800, Zosma04g22240, Zosma04g22250, Zosma04g22270, Zosma04g22280,
Zosma04g22450, Zosma04g24070, Zosma04g26040, Zosma04g26060, Zosma04g26080, Zosma04g27080, Zosma05g02550, Zosma05g04530, Zosma05g04540, Zosma05g04710, Zosma05g04730, Zosma05g06090, Zosma05g07110, Zosma05g07890, Zosma05g09030, Zosma05g10650, Zosma05g18240, Zosma05g19550, Zosma05g20250, Zosma05g21820, Zosma05g23730, Zosma05g25290, Zosma05g27580, Zosma05g27990, Zosma05g34080,
Zosma06g01000, Zosma06g01580, Zosma06g02600, Zosma06g03960, Zosma06g05510, Zosma06g06460, Zosma06g07210, Zosma06g16610, Zosma06g18680, Zosma06g19650, Zosma06g21460, Zosma06g24450, Zosma06g25800, Zosma06g26200, Zosma06g29570, Zosma07g00960, Zosma07g01330, Zosma07g01750, Zosma07g02390, Zosma07g04570, Zosma1368g00010, Zosma171g00010, Zosma171g00020, Zosma171g00030, Zosma171g00070,
Zosma171g00080, Zosma171g00090, Zosma19g00030, Zosma387g00030, Zosma387g00040, Zosma387g00060, Zosma387g00070, Zosma587g00060, Zosma68g00060

EC_2 transferases (288):
Zosma01g00460, Zosma01g00510, Zosma01g01130, Zosma01g02630, Zosma01g02750, Zosma01g04770, Zosma01g05730, Zosma01g06100, Zosma01g06300, Zosma01g06550, Zosma01g07300, Zosma01g12960, Zosma01g14750, Zosma01g14780, Zosma01g17350, Zosma01g17850, Zosma01g18720, Zosma01g19450, Zosma01g19570, Zosma01g20040, Zosma01g22580, Zosma01g23080, Zosma01g23730, Zosma01g23740, Zosma01g25760,
Zosma01g26240, Zosma01g27110, Zosma01g27860, Zosma01g28340, Zosma01g28350, Zosma01g29580, Zosma01g29710, Zosma01g30180, Zosma01g30210, Zosma01g30420, Zosma01g31040, Zosma01g31400, Zosma01g31420, Zosma01g31690, Zosma01g32230, Zosma01g33630, Zosma01g35170, Zosma01g36120, Zosma01g36130, Zosma01g36140, Zosma01g36180, Zosma01g36190, Zosma01g36200, Zosma01g36560, Zosma01g38570,
Zosma01g39370, Zosma01g39900, Zosma01g42290, Zosma01g42830, Zosma02g00590, Zosma02g00810, Zosma02g00880, Zosma02g02680, Zosma02g02740, Zosma02g03140, Zosma02g03550, Zosma02g04450, Zosma02g08850, Zosma02g09590, Zosma02g11250, Zosma02g11260, Zosma02g11330, Zosma02g11360, Zosma02g11380, Zosma02g12080, Zosma02g13370, Zosma02g13540, Zosma02g13570, Zosma02g13580, Zosma02g13870,
Zosma02g14880, Zosma02g17130, Zosma02g17210, Zosma02g18000, Zosma02g18790, Zosma02g23970, Zosma02g24250, Zosma02g25340, Zosma02g25370, Zosma03g00070, Zosma03g01130, Zosma03g02470, Zosma03g03390, Zosma03g03420, Zosma03g03590, Zosma03g08140, Zosma03g09360, Zosma03g09420, Zosma03g09700, Zosma03g11160, Zosma03g11170, Zosma03g11180, Zosma03g11280, Zosma03g11290, Zosma03g11790,
Zosma03g11890, Zosma03g11950, Zosma03g11960, Zosma03g12200, Zosma03g12510, Zosma03g14450, Zosma03g15930, Zosma03g17050, Zosma03g18920, Zosma03g20660, Zosma03g20680, Zosma03g21160, Zosma03g25020, Zosma03g26050, Zosma03g26360, Zosma03g26770, Zosma03g27340, Zosma03g27800, Zosma03g28690, Zosma03g28790, Zosma03g29260, Zosma03g29380, Zosma03g30070, Zosma03g30090, Zosma03g30650,
Zosma03g31590, Zosma03g31900, Zosma03g31990, Zosma03g32090, Zosma03g32710, Zosma03g32770, Zosma04g00550, Zosma04g03560, Zosma04g03920, Zosma04g03950, Zosma04g04000, Zosma04g04520, Zosma04g04590, Zosma04g06380, Zosma04g06390, Zosma04g06820, Zosma04g09790, Zosma04g10200, Zosma04g10580, Zosma04g10650, Zosma04g10940, Zosma04g11040, Zosma04g11570, Zosma04g12120, Zosma04g13520,
Zosma04g15980, Zosma04g16420, Zosma04g17560, Zosma04g17730, Zosma04g18710, Zosma04g21020, Zosma04g21170, Zosma04g21340, Zosma04g21350, Zosma04g21360, Zosma04g21370, Zosma04g21380, Zosma04g25750, Zosma04g27210, Zosma05g00210, Zosma05g00830, Zosma05g03320, Zosma05g03470, Zosma05g03480, Zosma05g03520, Zosma05g03570, Zosma05g03680, Zosma05g03860, Zosma05g04460, Zosma05g04520,
Zosma05g04690, Zosma05g05310, Zosma05g06570, Zosma05g08370, Zosma05g09280, Zosma05g11920, Zosma05g11930, Zosma05g11940, Zosma05g12100, Zosma05g12130, Zosma05g12150, Zosma05g12160, Zosma05g12180, Zosma05g12190, Zosma05g12200, Zosma05g14290, Zosma05g14820, Zosma05g14840, Zosma05g15520, Zosma05g17110, Zosma05g17540, Zosma05g17910, Zosma05g18520, Zosma05g20330, Zosma05g21290,
Zosma05g21300, Zosma05g21310, Zosma05g24350, Zosma05g24400, Zosma05g24660, Zosma05g26090, Zosma05g27790, Zosma05g28180, Zosma05g28200, Zosma05g28760, Zosma05g29700, Zosma05g30870, Zosma05g32830, Zosma06g00090, Zosma06g01780, Zosma06g02400, Zosma06g03960, Zosma06g04140, Zosma06g05210, Zosma06g07240, Zosma06g07950, Zosma06g08620, Zosma06g09190, Zosma06g09330, Zosma06g10080,
Zosma06g11680, Zosma06g12330, Zosma06g12950, Zosma06g15070, Zosma06g15170, Zosma06g17900, Zosma06g18740, Zosma06g19590, Zosma06g20990, Zosma06g21730, Zosma06g25630, Zosma06g26520, Zosma06g26700, Zosma06g26710, Zosma06g27030, Zosma06g27040, Zosma06g27060, Zosma06g27230, Zosma06g28220, Zosma06g28390, Zosma06g28630, Zosma06g29120, Zosma06g29900, Zosma07g00360, Zosma07g01580,
Zosma07g02390, Zosma07g02790, Zosma07g02950, Zosma07g03180, Zosma1073g00010, Zosma1298g00010, Zosma1298g00020, Zosma12g00180, Zosma1383g00040, Zosma1383g00050, Zosma1383g00060, Zosma171g00110, Zosma213g00010, Zosma213g00020, Zosma22g00070, Zosma262g00040, Zosma262g00050, Zosma262g00060, Zosma262g00090, Zosma262g00100, Zosma262g00110, Zosma262g00120, Zosma262g00130, Zosma262g00140, Zosma262g00150,
Zosma262g00160, Zosma262g00170, Zosma262g00180, Zosma262g00190, Zosma262g00200, Zosma277g00040, Zosma29g00020, Zosma401g00020, Zosma435g00030, Zosma440g00010, Zosma644g00030, Zosma65g00020, Zosma869g00030

EC_3 hydrolases (203):
Zosma01g00480, Zosma01g01100, Zosma01g01350, Zosma01g02670, Zosma01g03160, Zosma01g04200, Zosma01g07490, Zosma01g09380, Zosma01g12750, Zosma01g15400, Zosma01g15960, Zosma01g19960, Zosma01g20910, Zosma01g23590, Zosma01g24280, Zosma01g24570, Zosma01g25270, Zosma01g25650, Zosma01g27200, Zosma01g29310, Zosma01g30130, Zosma01g30770, Zosma01g31910, Zosma01g34910, Zosma01g35060,
Zosma01g35320, Zosma01g37050, Zosma01g38800, Zosma01g39670, Zosma01g39680, Zosma01g39840, Zosma02g01290, Zosma02g01300, Zosma02g02040, Zosma02g02120, Zosma02g02130, Zosma02g02140, Zosma02g02150, Zosma02g02480, Zosma02g02490, Zosma02g03360, Zosma02g03370, Zosma02g05350, Zosma02g05900, Zosma02g09730, Zosma02g09740, Zosma02g09800, Zosma02g09830, Zosma02g09860, Zosma02g12370,
Zosma02g12580, Zosma02g13190, Zosma02g13560, Zosma02g13700, Zosma02g13720, Zosma02g13730, Zosma02g13770, Zosma02g13780, Zosma02g14130, Zosma02g14340, Zosma02g14350, Zosma02g14500, Zosma02g14510, Zosma02g14520, Zosma02g14580, Zosma02g14590, Zosma02g14600, Zosma02g16060, Zosma02g16080, Zosma02g16090, Zosma02g16100, Zosma02g16110, Zosma02g16120, Zosma02g16560, Zosma02g18590,
Zosma02g18910, Zosma02g19020, Zosma02g20230, Zosma02g20790, Zosma02g22130, Zosma02g23430, Zosma02g24440, Zosma03g01590, Zosma03g02260, Zosma03g02510, Zosma03g02590, Zosma03g03200, Zosma03g04770, Zosma03g05510, Zosma03g06640, Zosma03g07780, Zosma03g07970, Zosma03g07980, Zosma03g07990, Zosma03g08010, Zosma03g11920, Zosma03g11930, Zosma03g13090, Zosma03g14510, Zosma03g14600,
Zosma03g16900, Zosma03g18600, Zosma03g25430, Zosma03g26100, Zosma03g28350, Zosma03g31220, Zosma03g31230, Zosma03g32440, Zosma03g34610, Zosma03g34920, Zosma03g36340, Zosma04g01140, Zosma04g01150, Zosma04g01230, Zosma04g01580, Zosma04g03920, Zosma04g04370, Zosma04g05390, Zosma04g06120, Zosma04g07050, Zosma04g08120, Zosma04g08140, Zosma04g10510, Zosma04g10520, Zosma04g10610,
Zosma04g10620, Zosma04g10630, Zosma04g10640, Zosma04g10670, Zosma04g17210, Zosma04g20160, Zosma04g21770, Zosma04g22470, Zosma04g22520, Zosma04g22770, Zosma04g24120, Zosma04g24440, Zosma04g25560, Zosma04g25680, Zosma05g01880, Zosma05g02000, Zosma05g02480, Zosma05g04700, Zosma05g05820, Zosma05g06320, Zosma05g07240, Zosma05g07590, Zosma05g18640, Zosma05g20140, Zosma05g24950,
Zosma05g28630, Zosma05g28690, Zosma05g30650, Zosma05g31260, Zosma05g31410, Zosma05g32560, Zosma05g34190, Zosma06g03220, Zosma06g10510, Zosma06g14590, Zosma06g17440, Zosma06g17870, Zosma06g17890, Zosma06g19780, Zosma06g19850, Zosma06g23040, Zosma06g24070, Zosma06g24410, Zosma06g26090, Zosma06g27010, Zosma06g28010, Zosma06g28330, Zosma06g29420, Zosma06g30370, Zosma06g30380,
Zosma07g02390, Zosma07g03690, Zosma07g04700, Zosma132g00030, Zosma1383g00070, Zosma1564g00010, Zosma16g00030, Zosma18g00140, Zosma19g00370, Zosma232g00020, Zosma232g00030, Zosma232g00040, Zosma232g00060, Zosma232g00070, Zosma297g00010, Zosma382g00010, Zosma426g00020, Zosma426g00030, Zosma47g00010, Zosma47g00030, Zosma47g00050, Zosma47g00070, Zosma47g00090, Zosma47g00140, Zosma50g00030,
Zosma807g00040, Zosma89g00040, Zosma958g00020

EC_4 lyases (14):
Zosma03g33570, Zosma02g18890, Zosma07g01010, Zosma02g00630, Zosma03g18330, Zosma07g01850, Zosma03g04090, Zosma03g00710, Zosma04g19470, Zosma06g03290, Zosma05g33250, Zosma02g06090, Zosma03g18340, Zosma01g38450

EC_5 isomerases (8):
Zosma01g01660, Zosma01g04160, Zosma02g17200, Zosma03g05590, Zosma04g19710, Zosma05g07020, Zosma05g26940, Zosma07g01140

EC_6 ligases (13):
Zosma06g09270, Zosma03g35740, Zosma04g11010, Zosma883g00020, Zosma1040g00010, Zosma06g17520, Zosma05g29020, Zosma05g20680, Zosma05g13820, Zosma05g06550, Zosma07g02210, Zosma03g10140, Zosma04g17920

MapMan bin: Enzyme classification
Identifier: 50
Child terms with annotated genes: Enzyme classification > EC_1 oxidoreductases (159); Enzyme classification > EC_2 transferases (288); Enzyme classification > EC_3 hydrolases (203); Enzyme classification > EC_4 lyases (14); Enzyme classification > EC_5 isomerases (8); Enzyme classification > EC_6 ligases (13)
